AGORA2 Eubacterium infirmum F0142: Pentose phosphate pathway
Organism: Eubacterium infirmum F0142
11 reactions and 10 genes.

reaction | equation | compartment | EC | gene rule | PMID
Phosphopentomutase | alpha-D-Ribose 1-phosphate <=> alpha-D-Ribose 5-phosphate | cytosol | 5.4.2.-, 5.4.2.2, 5.4.2.7 | HMPREF0380_RS03745 | -
Phosphoribosylpyrophosphate Synthetase | ATP + alpha-D-Ribose 5-phosphate <=> AMP + H+ + 5-Phospho-alpha-D-ribose 1-diphosphate | cytosol | 2.7.6.1 | HMPREF0380_RS08765 | -
Ribose-5-Phosphate Isomerase | alpha-D-Ribose 5-phosphate <=> D-ribulose 5-phosphate(2-) | cytosol | 5.3.1.6 | HMPREF0380_RS00880 | -
Ribulose 5-Phosphate 3-Epimerase | D-ribulose 5-phosphate(2-) <=> D-xylulose 5-phosphate(2-) | cytosol | 5.1.3.1 | HMPREF0380_RS06340 | -
Transketolase | alpha-D-Ribose 5-phosphate + D-xylulose 5-phosphate(2-) <=> Glyceraldehyde 3-phosphate + Sedoheptulose 7-phosphate | cytosol | 2.2.1.1 | HMPREF0380_RS02690 or HMPREF0380_RS02685 | -
2-Deoxy-D-ribose-5-phosphate acetaldehyde-lyase | 2-deoxy-D-ribose 5-phosphate(2-) <=> Acetaldehyde + Glyceraldehyde 3-phosphate | cytosol | 4.1.2.4 | HMPREF0380_RS08580 | -
Transketolase | D-Erythrose 4-phosphate + D-xylulose 5-phosphate(2-) <=> D-Fructose 6-phosphate + Glyceraldehyde 3-phosphate | cytosol | 2.2.1.1 | HMPREF0380_RS02690 or HMPREF0380_RS02685 | -
ATPSedoheptulose 7-phosphate 1-phosphotransferase | ATP + Sedoheptulose 7-phosphate => ADP + H+ + Sedoheptulose 1,7-bisphosphate | cytosol | 2.7.1.11 | HMPREF0380_RS03800 | -
Sedoheptulose 1,7-bisphosphate D-glyceraldehyde-3-phosphate-lyase | Sedoheptulose 1,7-bisphosphate <=> Dihydroxyacetone phosphate + D-Erythrose 4-phosphate | cytosol | 4.1.2.13 | HMPREF0380_RS02030 | -
Xylitol Dehydrogenase (D-Xyulose-Forming) | NAD+ + xylitol <=> H+ + NADH + D-xylulose | cytosol | 1.1.1.9 | HMPREF0380_RS08330 | -
2-Deoxy-D-Ribose 1-Phosphate 1, 5-Phosphomutase Ec:5.4.2.7 | 2-Deoxy-D-ribose 1-phosphate <=> 2-deoxy-D-ribose 5-phosphate(2-) | cytosol | 5.4.2.7 | HMPREF0380_RS03745 | -